Archaeosine-tRNA biosynthesis in Methanolobus vulcani

Class: tRNA modification. Proteins placed by automatic annotation (unreviewed entries).

Member: tRNA-guanine(15) transglycosylase (EC 2.4.2.48). Genes: tgtA (SAMN04488589_1322, A0A7Z7FCE0), tgtA (FKV42_07290, A0A7Z8KMF5)
  guanosine(15) in tRNA + 7-cyano-7-carbaguanine = 7-cyano-7-carbaguanosine(15) in tRNA + guanine [RHEA:43164]
Other members. Genes: SAMN04488589_2367 (A0A7Z7B380), FKV42_02155 (A0A7Z8P3D0)
